CDP-diacylglycerol biosynthesis in Parageobacillus thermantarcticus

Class: Phospholipid metabolism. Proteins placed by automatic annotation (unreviewed entries).

Sub-pathway: CDP-diacylglycerol from sn-glycerol 3-phosphate
Step 3 of 3: phosphatidate cytidylyltransferase (EC 2.7.7.41). Genes: SAMN05192569_100386 (A0A1I0SSE3)
  a 1,2-diacyl-sn-glycero-3-phosphate + CTP + H(+) = a CDP-1,2-diacyl-sn-glycerol + diphosphate [RHEA:16229]
